Heme A biosynthesis in Candidatus Defluviicoccus seviourii

Class: Porphyrin-containing compound metabolism. Proteins placed by automatic annotation (unreviewed entries).

Sub-pathway: heme A from heme O
Step 1 of 1: heme a synthase (EC 1.17.99.9). Genes: ctaA (DF3PA_10187, A0A564W9D6)
  Fe(II)-heme o + 2 A + H2O = Fe(II)-heme a + 2 AH2 [RHEA:63388]
